Organism: Lotus japonicus
Source: MapMan bin assignment (PLAZA 5.0)

Genes assigned to this bin (6):
Lj2g0010426 Lj1g0002823 Lj4g0013705 Lj4g0005516 Lj4g0027865 Lj2g0018393

MapMan bin: Chromatin organisation > DNA methylation > RNA-directed DNA methylation (RdDM) pathway > auxiliary factor (MORC)
Identifier: 12.5.1.2
Parent bin: Chromatin organisation > DNA methylation > RNA-directed DNA methylation (RdDM) pathway
